A KEGG organism pathway
Organism: Halothiobacillus diazotrophicus (Prokaryotes > Bacteria > other Gammaproteobacteria > Halothiobacillus)
Derived from the reference map by orthology, which does not show that the pathway is active here.

Reaction sequence 1 (genes listed for only part of it)
1) Pyruvate => (R)-2-Methylmalate. Reaction R07399. No gene is listed for this step.
2) (R)-2-Methylmalate <=> 2-Methylmaleate. (R)-2-Methylmalate <=> 2-Methylmaleate + H2O (R03896, EC 4.2.1.35). Catalysed by 3-isopropylmalate/(R)-2-methylmalate dehydratase large subunit: A9404_02955; 3-isopropylmalate/(R)-2-methylmalate dehydratase small subunit: A9404_02960.
3) 2-Methylmaleate <=> D-erythro-3-Methylmalate. 2-Methylmaleate + H2O <=> D-erythro-3-Methylmalate (R03898, EC 4.2.1.35). Catalysed by 3-isopropylmalate/(R)-2-methylmalate dehydratase large subunit: A9404_02955; 3-isopropylmalate/(R)-2-methylmalate dehydratase small subunit: A9404_02960.
4) D-erythro-3-Methylmalate <=> 2-Oxobutanoate. 2-Oxobutanoate + CO2 + NADH + H+ <=> D-erythro-3-Methylmalate + NAD+ (R00994, EC 1.1.1.85). Catalysed by 3-isopropylmalate dehydrogenase: A9404_02970.

Further reactions
Pyruvate => (S)-2-Acetolactate. (S)-2-Acetolactate + CO2 <=> 2 Pyruvate (R00226, EC 2.2.1.6). Catalysed by acetolactate synthase I/II/III large subunit: A9404_05520; acetolactate synthase I/III small subunit: A9404_05515.
Itaconate <=> Itaconyl-CoA. ATP + Itaconate + CoA <=> ADP + Orthophosphate + Itaconyl-CoA (R02404, EC 6.2.1.5). Catalysed by succinyl-CoA synthetase alpha subunit: A9404_07235; succinyl-CoA synthetase beta subunit: A9404_07230.

The pathway described above: C5-Branched dibasic acid metabolism - Halothiobacillus diazotrophicus
KEGG pathway haz00660
Class: Metabolism > Carbohydrate metabolism
